Protein homeostasis > ubiquitin-proteasome system > membrane-associated protein degradation > ER-associated protein degradation (ERAD) > HRD1 E3 ubiquitin ligase complex > substrate recruitment component OS9
Oryza alta, MapMan bin assignment (PLAZA 5.0)

Identifier: 19.2.4.2.1.4
Parent bin: Protein homeostasis > ubiquitin-proteasome system > membrane-associated protein degradation > ER-associated protein degradation (ERAD) > HRD1 E3 ubiquitin ligase complex

Genes assigned to this bin (2):
- GWHGAZTO039811
- GWHGAZTO088574
